Protein glycosylation in Otolemur garnettii

Class: Protein modification. Proteins placed by automatic annotation (unreviewed entries).

Member: alpha-1,3-mannosyl-glycoprotein 2-beta-N-acetylglucosaminyltransferase (EC 2.4.1.101). Genes: MGAT1 (H0XKT9)
  N(4)-(alpha-D-Man-(1->3)-[alpha-D-Man-(1->3)-[alpha-D-Man-(1->6)]-alpha-D-Man-(1->6)]-beta-D-Man-(1->4)-beta-D-GlcNAc-(1->4)-beta-D-GlcNAc)-L-asparaginyl-[protein] (N-glucan mannose isomer 5A1,2) + UDP-N-acetyl-alpha-D-glucosamine = N(4)-{beta-D-GlcNAc-(1->2)-alpha-D-Man-(1->3)-[alpha-D-Man-(1->3)-[alpha-D-Man-(1->6)]-alpha-D-Man-(1->6)]-beta-D-Man-(1->4)-beta-D-GlcNAc-(1->4)-beta-D-GlcNAc}-L-asparaginyl-[protein] + UDP + H(+) [RHEA:11456]
Member: D-ribitol-5-phosphate cytidylyltransferase (EC 2.7.7.40). Genes: CRPPA (H0XV62)
  D-ribitol 5-phosphate + CTP + H(+) = CDP-L-ribitol + diphosphate [RHEA:12456]
  D-ribulose 5-phosphate + CTP + H(+) = CDP-D-ribulose + diphosphate [RHEA:53612]
  D-ribose 5-phosphate + CTP + H(+) = CDP-D-ribose + diphosphate [RHEA:53872]
Member: alpha-1,6-mannosyl-glycoprotein 2-beta-N-acetylglucosaminyltransferase (EC 2.4.1.143). Genes: MGAT2 (H0XN69)
  an N(4)-{beta-D-GlcNAc-(1->2)-alpha-D-Man-(1->3)-[alpha-D-Man-(1->6)]-beta-D-Man-(1->4)-beta-D-GlcNAc-(1->4)-beta-D-GlcNAc}-L-asparaginyl-[protein] + UDP-N-acetyl-alpha-D-glucosamine = N(4)-{beta-D-GlcNAc-(1->2)-alpha-D-Man-(1->3)-[beta-D-GlcNAc-(1->2)-alpha-D-Man-(1->6)]-beta-D-Man-(1->4)-beta-D-GlcNAc-(1->4)-beta-D-GlcNAc}-L-asparaginyl-[protein] + UDP + H(+) [RHEA:12941]
Member: glycoprotein 6-alpha-L-fucosyltransferase (EC 2.4.1.68). Genes: FUT8 (H0XST9)
  N(4)-{beta-D-GlcNAc-(1->2)-alpha-D-Man-(1->3)-[beta-D-GlcNAc-(1->2)-alpha-D-Man-(1->6)]-beta-D-Man-(1->4)-beta-D-GlcNAc-(1->4)-beta-D-GlcNAc}-L-asparaginyl-[protein] + GDP-beta-L-fucose = an N(4)-{beta-D-GlcNAc-(1->2)-alpha-D-Man-(1->3)-[beta-D-GlcNAc-(1->2)-alpha-D-Man-(1->6)]-beta-D-Man-(1->4)-beta-D-GlcNAc-(1->4)-[alpha-L-Fuc-(1->6)]-beta-D-GlcNAc}-L-asparaginyl-[protein] + GDP + H(+) [RHEA:12985]
Member: UDP-N-acetylglucosamine--dolichyl-phosphate N-acetylglucosaminephosphotransferase (EC 2.7.8.15). Genes: ENSOGAG00000007293.2 (H0WW09)
  a di-trans,poly-cis-dolichyl phosphate + UDP-N-acetyl-alpha-D-glucosamine = an N-acetyl-alpha-D-glucosaminyl-diphospho-di-trans,poly-cis-dolichol + UMP [RHEA:13289]
Member: dolichyldiphosphatase (EC 3.6.1.43). Genes: DOLPP1 (B5SNI9)
  a di-trans,poly-cis-dolichyl diphosphate + H2O = a di-trans,poly-cis-dolichyl phosphate + phosphate + H(+) [RHEA:14385]
Member: xylosylprotein 4-beta-galactosyltransferase (EC 2.4.1.133). Genes: B4GALT7 (H0XH90)
  3-O-(beta-D-xylosyl)-L-seryl-[protein] + UDP-alpha-D-galactose = 3-O-(beta-D-galactosyl-(1->4)-beta-D-xylosyl)-L-seryl-[protein] + UDP + H(+) [RHEA:15297]
Member: N-acetylgalactosaminide beta-1,3-galactosyltransferase (EC 2.4.1.122). Genes: C1GALT1 (H0X7U7), ENSOGAG00000030583.1 (H0Y1U9)
  an N-acetyl-alpha-D-galactosaminyl derivative + UDP-alpha-D-galactose = a beta-D-galactosyl-(1->3)-N-acetyl-alpha-D-galactosaminyl derivative + UDP + H(+) [RHEA:15621]
  a 3-O-[N-acetyl-alpha-D-galactosaminyl]-L-seryl-[protein] + UDP-alpha-D-galactose = a 3-O-[beta-D-galactosyl-(1->3)-N-acetyl-alpha-D-galactosaminyl]-L-seryl-[protein] + UDP + H(+) [RHEA:56200]
  a 3-O-[N-acetyl-alpha-D-galactosaminyl]-L-threonyl-[protein] + UDP-alpha-D-galactose = a 3-O-[beta-D-galactosyl-(1->3)-N-acetyl-alpha-D-galactosaminyl]-L-threonyl-[protein] + UDP + H(+) [RHEA:56196]
Member: alpha-1,6-mannosyl-glycoprotein 6-beta-N-acetylglucosaminyltransferase (EC 2.4.1.155). Genes: ENSOGAG00000002382.2 (H0WKL6), MGAT5 (H0XFG3)
  N(4)-{beta-D-GlcNAc-(1->2)-[beta-D-GlcNAc-(1->4)]-alpha-D-Man-(1->3)-[beta-D-GlcNAc-(1->2)-alpha-D-Man-(1->6)]-beta-D-Man-(1->4)-beta-D-GlcNAc-(1->4)-beta-D-GlcNAc}-L-asparaginyl-[protein] + UDP-N-acetyl-alpha-D-glucosamine = N(4)-{beta-D-GlcNAc-(1->2)-[beta-D-GlcNAc-(1->4)]-alpha-D-Man-(1->3)-[beta-D-GlcNAc-(1->2)-[beta-D-GlcNAc-(1->6)]-alpha-D-Man-(1->6)]-beta-D-Man-(1->4)-beta-D-GlcNAc-(1->4)-beta-D-GlcNAc}-L-asparaginyl-[protein] + UDP + H(+) [RHEA:16921]
Member: dolichyl-phosphate-mannose--protein mannosyltransferase (EC 2.4.1.109). Genes: ENSOGAG00000006197.2 (H0WTP2), POMT1 (H0X7R6)
  a di-trans,poly-cis-dolichyl beta-D-mannosyl phosphate + L-seryl-[protein] = 3-O-(alpha-D-mannosyl)-L-seryl-[protein] + a di-trans,poly-cis-dolichyl phosphate + H(+) [RHEA:17377]
  a di-trans,poly-cis-dolichyl beta-D-mannosyl phosphate + L-threonyl-[protein] = 3-O-(alpha-D-mannosyl)-L-threonyl-[protein] + a di-trans,poly-cis-dolichyl phosphate + H(+) [RHEA:53396]
Member: N-acetyllactosamine synthase (EC 2.4.1.90). Genes: B4GALT2 (H0WI24), B4GALT1 (H0WPR4), B4GALT4 (H0WV29)
  N-acetyl-D-glucosamine + UDP-alpha-D-galactose = beta-D-galactosyl-(1->4)-N-acetyl-D-glucosamine + UDP + H(+) [RHEA:17745]
Member: N-acetyllactosamine synthase (EC 2.4.1.90); neolactotriaosylceramide beta-1,4-galactosyltransferase (EC 2.4.1.275); beta-N-acetylglucosaminylglycopeptide beta-1,4-galactosyltransferase (EC 2.4.1.38). Genes: B4GALT3 (H0X1U8)
  N-acetyl-D-glucosamine + UDP-alpha-D-galactose = beta-D-galactosyl-(1->4)-N-acetyl-D-glucosamine + UDP + H(+) [RHEA:17745]
  a beta-D-GlcNAc-(1->3)-beta-D-Gal-(1->4)-beta-D-Glc-(1<->1)-Cer(d18:1(4E)) + UDP-alpha-D-galactose = a neolactoside nLc4Cer(d18:1(4E)) + UDP + H(+) [RHEA:31499]
  an N-acetyl-beta-D-glucosaminyl derivative + UDP-alpha-D-galactose = a beta-D-galactosyl-(1->4)-N-acetyl-beta-D-glucosaminyl derivative + UDP + H(+) [RHEA:22932]
  a beta-D-glucosylceramide + UDP-alpha-D-galactose = a beta-D-galactosyl-(1->4)-beta-D-glucosyl-(1<->1)-ceramide + UDP + H(+) [RHEA:62552]
  a neolactoside IV(3)-beta-GlcNAc-nLc4Cer + UDP-alpha-D-galactose = a neolactoside nLc6Cer + UDP + H(+) [RHEA:62548]
Member: N-acetylglucosaminyl-proteoglycan 4-beta-glucuronosyltransferase (EC 2.4.1.225). Genes: EXT1 (B5FW34)
  3-O-{alpha-D-GlcNAc-[(1->4)-beta-D-GlcA-(1->4)-alpha-D-GlcNAc](n)-(1->4)-beta-D-GlcA-(1->3)-beta-D-Gal-(1->3)-beta-D-Gal-(1->4)-beta-D-Xyl}-L-seryl-[protein] + UDP-alpha-D-glucuronate = 3-O-{[(1->4)-beta-D-GlcA-(1->4)-alpha-D-GlcNAc](n+1)-(1->4)-beta-D-GlcA-(1->3)-beta-D-Gal-(1->3)-beta-D-Gal-(1->4)-beta-D-Xyl}-L-seryl-[protein] + UDP + H(+) [RHEA:20908]
Member: dolichyl-phosphate beta-D-mannosyltransferase (EC 2.4.1.83). Genes: DPM1 (H0WRY7)
  a di-trans,poly-cis-dolichyl phosphate + GDP-alpha-D-mannose = a di-trans,poly-cis-dolichyl beta-D-mannosyl phosphate + GDP [RHEA:21184]
Member: dolichyl-diphosphooligosaccharide--protein glycotransferase (EC 2.4.99.18). Genes: STT3A (H0WJG3), STT3B (H0WQZ9)
  a di-trans,poly-cis-dolichyl diphosphooligosaccharide + L-asparaginyl-[protein] = N(4)-(oligosaccharide-(1->4)-N-acetyl-beta-D-glucosaminyl-(1->4)-N-acetyl-beta-D-glucosaminyl)-L-asparaginyl-[protein] + a di-trans,poly-cis-dolichyl diphosphate + H(+) [RHEA:22980]
Member: polypeptide N-acetylgalactosaminyltransferase (EC 2.4.1.41). Genes: ENSOGAG00000008371.2 (H0WYC3), GALNT13 (H0XEW3)
  L-seryl-[protein] + UDP-N-acetyl-alpha-D-galactosamine = a 3-O-[N-acetyl-alpha-D-galactosaminyl]-L-seryl-[protein] + UDP + H(+) [RHEA:23956]
Member: galactosylgalactosylxylosylprotein 3-beta-glucuronosyltransferase (EC 2.4.1.135). Genes: B3GAT3 (H0X4R4), B3GAT2 (H0X914), ENSOGAG00000026053.1 (H0XPY8)
  3-O-(beta-D-galactosyl-(1->3)-beta-D-galactosyl-(1->4)-beta-D-xylosyl)-L-seryl-[protein] + UDP-alpha-D-glucuronate = 3-O-(beta-D-GlcA-(1->3)-beta-D-Gal-(1->3)-beta-D-Gal-(1->4)-beta-D-Xyl)-L-seryl-[protein] + UDP + H(+) [RHEA:24168]
Member: GDP-Man:Man1GlcNAc2-PP-dolichol alpha-1,3-mannosyltransferase (EC 2.4.1.132); GDP-Man:Man2GlcNAc2-PP-dolichol alpha-1,6-mannosyltransferase (EC 2.4.1.257). Genes: ALG2 (H0WPB7)
  a beta-D-Man-(1->4)-beta-D-GlcNAc-(1->4)-alpha-D-GlcNAc-diphospho-di-trans,poly-cis-dolichol + GDP-alpha-D-mannose = an alpha-D-Man-(1->3)-beta-D-Man-(1->4)-beta-D-GlcNAc-(1->4)-alpha-D-GlcNAc-diphospho-di-trans,poly-cis-dolichol + GDP + H(+) [RHEA:29515]
  an alpha-D-Man-(1->3)-beta-D-Man-(1->4)-beta-D-GlcNAc-(1->4)-alpha-D-GlcNAc-diphospho-di-trans,poly-cis-dolichol + GDP-alpha-D-mannose = an alpha-D-Man-(1->3)-[alpha-D-Man-(1->6)]-beta-D-Man-(1->4)-beta-D-GlcNAc-(1->4)-alpha-D-GlcNAc-diphospho-di-trans,poly-cis-dolichol + GDP + H(+) [RHEA:29519]
  an alpha-D-Man-(1->6)-beta-D-Man-(1->4)-beta-D-GlcNAc-(1->4)-alpha-D-GlcNAc-diphospho-di-trans,poly-cis-dolichol + GDP-alpha-D-mannose = an alpha-D-Man-(1->3)-[alpha-D-Man-(1->6)]-beta-D-Man-(1->4)-beta-D-GlcNAc-(1->4)-alpha-D-GlcNAc-diphospho-di-trans,poly-cis-dolichol + GDP + H(+) [RHEA:79027]
  a beta-D-Man-(1->4)-beta-D-GlcNAc-(1->4)-alpha-D-GlcNAc-diphospho-di-trans,poly-cis-dolichol + GDP-alpha-D-mannose = an alpha-D-Man-(1->6)-beta-D-Man-(1->4)-beta-D-GlcNAc-(1->4)-alpha-D-GlcNAc-diphospho-di-trans,poly-cis-dolichol + GDP + H(+) [RHEA:79023]
Member: GDP-Man:Man3GlcNAc2-PP-dolichol alpha-1,2-mannosyltransferase (EC 2.4.1.131). Genes: ENSOGAG00000028195.1 (H0XIT4)
  an alpha-D-Man-(1->3)-[alpha-D-Man-(1->6)]-beta-D-Man-(1->4)-beta-D-GlcNAc-(1->4)-alpha-D-GlcNAc-diphospho-di-trans,poly-cis-dolichol + 2 GDP-alpha-D-mannose = an alpha-D-Man-(1->2)-alpha-D-Man-(1->2)-alpha-D-Man-(1->3)-[alpha-D-Man-(1->6)]-beta-D-Man-(1->4)-beta-D-GlcNAc-(1->4)-alpha-D-GlcNAc-diphospho-di-trans,poly-cis-dolichol + 2 GDP + 2 H(+) [RHEA:29523]
Member: dolichyl-P-Man:Man5GlcNAc2-PP-dolichol alpha-1,3-mannosyltransferase (EC 2.4.1.258). Genes: ENSOGAG00000032319.1 (H0XUA5)
  an alpha-D-Man-(1->2)-alpha-D-Man-(1->2)-alpha-D-Man-(1->3)-[alpha-D-Man-(1->6)]-beta-D-Man-(1->4)-beta-D-GlcNAc-(1->4)-alpha-D-GlcNAc-diphospho-di-trans,poly-cis-dolichol + a di-trans,poly-cis-dolichyl beta-D-mannosyl phosphate = an alpha-D-Man-(1->2)-alpha-D-Man-(1->2)-alpha-D-Man-(1->3)-[alpha-D-Man-(1->3)-alpha-D-Man-(1->6)]-beta-D-Man-(1->4)-beta-D-GlcNAc-(1->4)-alpha-D-GlcNAc-diphospho-di-trans,poly-cis-dolichol + a di-trans,poly-cis-dolichyl phosphate + H(+) [RHEA:29527]
Member: dolichyl-P-Man:Man7GlcNAc2-PP-dolichol alpha-1,6-mannosyltransferase (EC 2.4.1.260). Genes: ALG12 (H0X8P5)
  an alpha-D-Man-(1->2)-alpha-D-Man-(1->2)-alpha-D-Man-(1->3)-[alpha-D-Man-(1->2)-alpha-D-Man-(1->3)-alpha-D-Man-(1->6)]-beta-D-Man-(1->4)-beta-D-GlcNAc-(1->4)-alpha-D-GlcNAc-diphospho-di-trans,poly-cis-dolichol + a di-trans,poly-cis-dolichyl beta-D-mannosyl phosphate = an alpha-D-Man-(1->2)-alpha-D-Man-(1->2)-alpha-D-Man-(1->3)-[alpha-D-Man-(1->2)-alpha-D-Man-(1->3)-[alpha-D-Man-(1->6)]-alpha-D-Man-(1->6)]-beta-D-Man-(1->4)-beta-D-GlcNAc-(1->4)-alpha-D-GlcNAc-diphospho-di-trans,poly-cis-dolichol + a di-trans,poly-cis-dolichyl phosphate + H(+) [RHEA:29535]
Member: glucosylceramide beta-1,4-galactosyltransferase (EC 2.4.1.274). Genes: ENSOGAG00000002134.2 (H0WK40), B4GALT6 (H0XG44)
  a beta-D-glucosyl-(1<->1')-N-acylsphing-4-enine + UDP-alpha-D-galactose = a beta-D-Gal-(1->4)-beta-D-Glc-(1<->1)-Cer(d18:1(4E)) + UDP + H(+) [RHEA:31495]
Member. Genes: B4GAT1 (H0XXL2)
  3-O-[beta-D-Xyl-(1->4)-Rib-ol-P-Rib-ol-P-3-beta-D-GalNAc-(1->3)-beta-D-GlcNAc-(1->4)-(O-6-P-alpha-D-Man)]-Thr-[protein] + UDP-alpha-D-glucuronate = 3-O-[beta-D-GlcA-(1->3)-beta-D-Xyl-(1->4)-Rib-ol-P-Rib-ol-P-3-beta-D-GalNAc-(1->3)-beta-D-GlcNAc-(1->4)-(O-6-P-alpha-D-Man)]-Thr-[protein] + UDP + H(+) [RHEA:46860]
Member. Genes: LOC100948992 (H0XTY8)
  a ganglioside GM1 + GDP-beta-L-fucose = a ganglioside Fuc-GM1 + GDP + H(+) [RHEA:48292]
Member: type 1 galactoside alpha-(1,2)-fucosyltransferase (EC 2.4.1.69); type 2 galactoside alpha-(1,2)-fucosyltransferase (EC 2.4.1.344). Genes: ENSOGAG00000024452.1 (H0XQY2)
  a ganglioside GM1 + GDP-beta-L-fucose = a ganglioside Fuc-GM1 + GDP + H(+) [RHEA:48292]
  a beta-D-Gal-(1->3)-beta-D-GlcNAc-(1->3)-beta-D-Gal-(1->4)-beta-D-Glc-(1<->1')-Cer(d18:1(4E)) + GDP-beta-L-fucose = alpha-L-fucosyl-(1->2)- beta-D-galactosyl-(1->3)-N-acetyl-beta-D-glucosaminyl-(1->3)-beta-D-galactosyl-(1->4)-beta-D-glucosyl-(1<->1')-N-acylsphing-4-enine + GDP + H(+) [RHEA:32175]
  a neolactoside nLc4Cer(d18:1(4E)) + GDP-beta-L-fucose = a neolactoside IV(2)-alpha-Fuc-nLc4Cer(d18:1(4E)) + GDP + H(+) [RHEA:48304]
  beta-D-galactosyl-(1->3)-N-acetyl-D-galactosamine + GDP-beta-L-fucose = alpha-L-fucosyl-(1->2)-beta-D-galactosyl-(1->3)-N-acetyl-D-galactosamine + GDP + H(+) [RHEA:62964]
  a beta-D-galactosyl-(1->4)-N-acetyl-beta-D-glucosaminyl derivative + GDP-beta-L-fucose = an alpha-L-Fuc-(1->2)-beta-D-Gal-(1->4)-beta-D-GlcNAc derivative + GDP + H(+) [RHEA:50668]
  a ganglioside GA1 + GDP-beta-L-fucose = a ganglioside Fuc-GA1 + GDP + H(+) [RHEA:48320]
Member: type 1 galactoside alpha-(1,2)-fucosyltransferase (EC 2.4.1.69); type 2 galactoside alpha-(1,2)-fucosyltransferase (EC 2.4.1.344). Genes: ENSOGAG00000003567.2 (H0WN12)
  a ganglioside GM1 + GDP-beta-L-fucose = a ganglioside Fuc-GM1 + GDP + H(+) [RHEA:48292]
  beta-D-galactosyl-(1->3)-N-acetyl-D-galactosamine + GDP-beta-L-fucose = alpha-L-fucosyl-(1->2)-beta-D-galactosyl-(1->3)-N-acetyl-D-galactosamine + GDP + H(+) [RHEA:62964]
  a ganglioside GA1 + GDP-beta-L-fucose = a ganglioside Fuc-GA1 + GDP + H(+) [RHEA:48320]
  a beta-D-Gal-(1->3)-beta-D-GlcNAc-(1->3)-beta-D-Gal-(1->4)-beta-D-Glc-(1<->1')-Cer(d18:1(4E)) + GDP-beta-L-fucose = alpha-L-fucosyl-(1->2)- beta-D-galactosyl-(1->3)-N-acetyl-beta-D-glucosaminyl-(1->3)-beta-D-galactosyl-(1->4)-beta-D-glucosyl-(1<->1')-N-acylsphing-4-enine + GDP + H(+) [RHEA:32175]
  a neolactoside nLc4Cer(d18:1(4E)) + GDP-beta-L-fucose = a neolactoside IV(2)-alpha-Fuc-nLc4Cer(d18:1(4E)) + GDP + H(+) [RHEA:48304]
  a beta-D-galactosyl-(1->4)-N-acetyl-beta-D-glucosaminyl derivative + GDP-beta-L-fucose = an alpha-L-Fuc-(1->2)-beta-D-Gal-(1->4)-beta-D-GlcNAc derivative + GDP + H(+) [RHEA:50668]
  a neolactoside nLc4Cer + GDP-beta-L-fucose = a neolactoside IV(2)-alpha-Fuc-nLc4Cer + GDP + H(+) [RHEA:48800]
  a globoside GalGb4Cer (d18:1(4E)) + GDP-beta-L-fucose = a globoside Globo-H (d18:1(4E)) + GDP + H(+) [RHEA:42044]
  a beta-D-galactosyl-(1->3)-N-acetyl-beta-D-glucosaminyl derivative + GDP-beta-L-fucose = an alpha-L-Fuc-(1->2)-beta-D-Gal-(1->3)-beta-D-GlcNAc derivative + GDP + H(+) [RHEA:50664]
  Lc4Cer + GDP-beta-L-fucose = alpha-L-fucosyl-(1->2)-beta-D-galactosyl-(1->3)-N-acetyl-beta-D-glucosaminyl-(1->3)-beta-D-galactosyl-(1->4)-beta-D-glucosyl-(1<->1')-ceramide + GDP + H(+) [RHEA:48792]
  a ganglioside GD1b + GDP-beta-L-fucose = a ganglioside Fuc-GD1b + GDP + H(+) [RHEA:48324]
  a lactoside III(4)-a-Fuc-Lc4Cer + GDP-beta-L-fucose = a lactoside IV(2),III(4)-a-[Fuc]2-Lc4Cer + GDP + H(+) [RHEA:62616]
  a ganglioside GM1 (d18:1(4E)) + GDP-beta-L-fucose = a ganglioside Fuc-GM1 (d18:1(4E)) + GDP + H(+) [RHEA:42040]
Member: polypeptide N-acetylgalactosaminyltransferase (EC 2.4.1.41). Genes: ENSOGAG00000001408.2 (H0WII8), ENSOGAG00000002140.2 (H0WK45), ENSOGAG00000002295.2 (H0WKF3), ENSOGAG00000003175.2 (H0WM93), GALNT11 (H0WUH1), GALNT6 (H0WXH7), GALNT3 (H0X105), GALNT10 (H0X2D0), ENSOGAG00000012061.2 (H0X640), ENSOGAG00000012405.2 (H0X6U2), GALNT15 (H0XB66), ENSOGAG00000016594.2 (H0XFQ1), ENSOGAG00000017148.2 (H0XGY3), ENSOGAG00000026642.1 (H0XSC3)
  L-threonyl-[protein] + UDP-N-acetyl-alpha-D-galactosamine = a 3-O-[N-acetyl-alpha-D-galactosaminyl]-L-threonyl-[protein] + UDP + H(+) [RHEA:52424]
  L-seryl-[protein] + UDP-N-acetyl-alpha-D-galactosamine = a 3-O-[N-acetyl-alpha-D-galactosaminyl]-L-seryl-[protein] + UDP + H(+) [RHEA:23956]
Member: ditrans,polycis-polyprenyl diphosphate synthase [(2E,6E)-farnesyl diphosphate specific] (EC 2.5.1.87). Genes: ENSOGAG00000001894.2 (H0WJK6), LOC100966126 (H0XSG9)
  n isopentenyl diphosphate + (2E,6E)-farnesyl diphosphate = a di-trans,poly-cis-polyprenyl diphosphate + n diphosphate [RHEA:53008]
Member. Genes: POMGNT1 (H0WMY2)
  3-O-(alpha-D-mannosyl)-L-threonyl-[protein] + UDP-N-acetyl-alpha-D-glucosamine = 3-O-(N-acetyl-beta-D-glucosaminyl-(1->2)-alpha-D-mannosyl)-L-threonyl-[protein] + UDP + H(+) [RHEA:54128]
Member. Genes: ENSOGAG00000031745.1 (H0XYC1)
  an N-acetyl-alpha-neuraminyl-(2->3)-beta-D-galactosyl-(1->4)-N-acetyl-beta-D-glucosaminyl derivative + GDP-beta-L-fucose = an alpha-Neu5Ac-(2->3)-beta-D-Gal-(1->4)-[alpha-L-Fuc-(1->3)]-beta-D-GlcNAc derivative + GDP + H(+) [RHEA:56076]
Member: 4-galactosyl-N-acetylglucosaminide 3-alpha-L-fucosyltransferase (EC 2.4.1.152). Genes: FUT9 (H0WXP3)
  an N-acetyl-alpha-neuraminyl-(2->3)-beta-D-galactosyl-(1->4)-N-acetyl-beta-D-glucosaminyl derivative + GDP-beta-L-fucose = an alpha-Neu5Ac-(2->3)-beta-D-Gal-(1->4)-[alpha-L-Fuc-(1->3)]-beta-D-GlcNAc derivative + GDP + H(+) [RHEA:56076]
  a beta-D-galactosyl-(1->4)-N-acetyl-beta-D-glucosaminyl derivative + GDP-beta-L-fucose = a beta-D-galactosyl-(1->4)-[alpha-L-fucosyl-(1->3)]-N-acetyl-beta-D-glucosaminyl derivative + GDP + H(+) [RHEA:14257]
  an alpha-Neu5Ac-(2->3)-beta-D-Gal-(1->4)-beta-D-GlcNAc-(1->3)-beta-D-Gal-(1->4)-beta-D-GlcNAc derivative + GDP-beta-L-fucose = an alpha-Neu5Ac-(2->3)-beta-D-Gal-(1->4)-beta-D-GlcNAc-(1->3)-beta-D-Gal-(1->4)-[alpha-L-Fuc-(1->3)]-beta-D-GlcNAc derivative + GDP + H(+) [RHEA:68044]
  a neolactoside nLc4Cer + GDP-beta-L-fucose = a neolactoside III(3)-alpha-Fuc-nLc4Cer + GDP + H(+) [RHEA:48376]
  an alpha-L-Fuc-(1->2)-beta-D-Gal-(1->4)-beta-D-GlcNAc derivative + GDP-beta-L-fucose = an alpha-L-Fuc-(1->2)-beta-D-Gal-(1->4)-[alpha-L-Fuc-(1->3)]-beta-D-GlcNAc derivative + GDP + H(+) [RHEA:77191]
  beta-D-Gal-(1->4)-beta-D-GlcNAc-(1->3)-beta-D-Gal-(1->4)-D-Glc + GDP-beta-L-fucose = beta-D-Gal-(1->4)-[alpha-L-Fuc-(1->3)]-beta-D-GlcNAc-(1->3)-beta-D-Gal-(1->4)-D-Glc + GDP + H(+) [RHEA:77187]
  alpha-D-galactosyl-(1->3)-beta-D-galactosyl-(1->4)-N-acetyl-beta-D-glucosaminyl-(1->3)-beta-D-galactosyl-(1->4)-beta-D-glucosyl-(1<->1')-ceramide + GDP-beta-L-fucose = a neolactoside IV(3)-alpha-Gal,III(3)-alpha-Fuc-nLc4Cer + GDP + H(+) [RHEA:48380]
  alpha-N-glycoloylneuraminosyl-(2->3)-beta-D-galactosyl-(1->4)-N-acetyl-beta-D-glucosaminyl-(1->3)-beta-D-galactosyl-(1->4)-N-acetyl-beta-D-glucosaminyl-(1->3)-beta-D-galactosyl-(1->4)-beta-D-glucosyl-(1<->1')-ceramide + GDP-beta-L-fucose = alpha-N-glycoloylneuraminosyl-(2->3)-beta-D-galactosyl-(1->4)-N-acetyl-beta-D-glucosaminyl-(1->3)-beta-D-galactosyl-(1->4)-[alpha-L-fucosyl-(1->3)]-N-acetyl-beta-D-glucosaminyl-(1->3)-beta-D-galactosyl-(1->4)-beta-D-glucosyl-(1<->1')-ceramide + GDP + H(+) [RHEA:48388]
Member: 4-galactosyl-N-acetylglucosaminide 3-alpha-L-fucosyltransferase (EC 2.4.1.152). Genes: FUT4 (H0XNE7)
  an N-acetyl-alpha-neuraminyl-(2->3)-beta-D-galactosyl-(1->4)-N-acetyl-beta-D-glucosaminyl derivative + GDP-beta-L-fucose = an alpha-Neu5Ac-(2->3)-beta-D-Gal-(1->4)-[alpha-L-Fuc-(1->3)]-beta-D-GlcNAc derivative + GDP + H(+) [RHEA:56076]
  a beta-D-galactosyl-(1->4)-N-acetyl-beta-D-glucosaminyl derivative + GDP-beta-L-fucose = a beta-D-galactosyl-(1->4)-[alpha-L-fucosyl-(1->3)]-N-acetyl-beta-D-glucosaminyl derivative + GDP + H(+) [RHEA:14257]
  an alpha-Neu5Ac-(2->3)-beta-D-Gal-(1->4)-beta-D-GlcNAc-(1->3)-beta-D-Gal-(1->4)-beta-D-GlcNAc derivative + GDP-beta-L-fucose = an alpha-Neu5Ac-(2->3)-beta-D-Gal-(1->4)-beta-D-GlcNAc-(1->3)-beta-D-Gal-(1->4)-[alpha-L-Fuc-(1->3)]-beta-D-GlcNAc derivative + GDP + H(+) [RHEA:68044]
  an alpha-Neu5Ac-(2->3)-beta-D-Gal-(1->4)-beta-D-GlcNAc6S derivative + GDP-beta-L-fucose = an alpha-Neu5Ac-(2->3)-beta-D-Gal-(1->4)-[alpha-L-Fuc-(1->3)]-beta-D-GlcNAc6S derivative + GDP + H(+) [RHEA:62004]
Member: EGF-domain serine glucosyltransferase (EC 2.4.1.376); EGF-domain serine xylosyltransferase (EC 2.4.2.63). Genes: POGLUT3 (H0X3S7), POGLUT2 (H0XGU9)
  L-seryl-[EGF-like domain protein] + UDP-alpha-D-glucose = 3-O-(beta-D-glucosyl)-L-seryl-[EGF-like domain protein] + UDP + H(+) [RHEA:58116]
  L-seryl-[EGF-like domain protein] + UDP-alpha-D-xylose = 3-O-(beta-D-xylosyl)-L-seryl-[EGF-like domain protein] + UDP + H(+) [RHEA:62016]
Member. Genes: UGGT2 (H0WPZ6), ENSOGAG00000014250.2 (H0XAU9)
  N(4)-(alpha-D-Man-(1->2)-alpha-D-Man-(1->2)-alpha-D-Man-(1->3)-[alpha-D-Man-(1->2)-alpha-D-Man-(1->3)-[alpha-D-Man-(1->2)-alpha-D-Man-(1->6)]-alpha-D-Man-(1->6)]-beta-D-Man-(1->4)-beta-D-GlcNAc-(1->4)-beta-D-GlcNAc)-L-asparaginyl-[protein] (N-glucan mannose isomer 9A1,2,3B1,2,3) + UDP-alpha-D-glucose = N(4)-(alpha-D-Glc-(1->3)-alpha-D-Man-(1->2)-alpha-D-Man-(1->2)-alpha-D-Man-(1->3)-[alpha-D-Man-(1->2)-alpha-D-Man-(1->3)-[alpha-D-Man-(1->2)-alpha-D-Man-(1->6)]-alpha-D-Man-(1->6)]-beta-D-Man-(1->4)-beta-D-GlcNAc-(1->4)-beta-D-GlcNAc)-L-asparaginyl-[protein] + UDP + H(+) [RHEA:61304]
Member: peptide-O-fucosyltransferase (EC 2.4.1.221). Genes: POFUT1 (H0WS80), ENSOGAG00000017168.2 (H0XGZ9)
  L-seryl-[protein] + GDP-beta-L-fucose = 3-O-(alpha-L-fucosyl)-L-seryl-[protein] + GDP + H(+) [RHEA:63644]
  L-threonyl-[protein] + GDP-beta-L-fucose = 3-O-(alpha-L-fucosyl)-L-threonyl-[protein] + GDP + H(+) [RHEA:70491]
Member: peptide-O-fucosyltransferase (EC 2.4.1.221). Genes: POFUT3 (H0XND2), POFUT4 (H0XPF1)
  L-threonyl-[protein] + GDP-beta-L-fucose = 3-O-(alpha-L-fucosyl)-L-threonyl-[protein] + GDP + H(+) [RHEA:70491]
  L-seryl-[protein] + GDP-beta-L-fucose = 3-O-(alpha-L-fucosyl)-L-seryl-[protein] + GDP + H(+) [RHEA:63644]
Member: peptide-O-fucosyltransferase (EC 2.4.1.221); 4-galactosyl-N-acetylglucosaminide 3-alpha-L-fucosyltransferase (EC 2.4.1.152); 3-galactosyl-N-acetylglucosaminide 4-alpha-L-fucosyltransferase (EC 2.4.1.65). Genes: ENSOGAG00000016559.2 (H0XFM3)
  L-threonyl-[protein] + GDP-beta-L-fucose = 3-O-(alpha-L-fucosyl)-L-threonyl-[protein] + GDP + H(+) [RHEA:70491]
  L-seryl-[protein] + GDP-beta-L-fucose = 3-O-(alpha-L-fucosyl)-L-seryl-[protein] + GDP + H(+) [RHEA:63644]
  an N-acetyl-alpha-neuraminyl-(2->3)-beta-D-galactosyl-(1->4)-N-acetyl-beta-D-glucosaminyl derivative + GDP-beta-L-fucose = an alpha-Neu5Ac-(2->3)-beta-D-Gal-(1->4)-[alpha-L-Fuc-(1->3)]-beta-D-GlcNAc derivative + GDP + H(+) [RHEA:56076]
  a beta-D-galactosyl-(1->4)-N-acetyl-beta-D-glucosaminyl derivative + GDP-beta-L-fucose = a beta-D-galactosyl-(1->4)-[alpha-L-fucosyl-(1->3)]-N-acetyl-beta-D-glucosaminyl derivative + GDP + H(+) [RHEA:14257]
  an alpha-Neu5Ac-(2->3)-beta-D-Gal-(1->4)-beta-D-GlcNAc-(1->3)-beta-D-Gal-(1->4)-[alpha-L-Fuc-(1->3)]-beta-D-GlcNAc derivative + GDP-beta-L-fucose = an alpha-Neu5Ac-(2->3)-beta-D-Gal-(1->4)-[alpha-L-Fuc-(1->3)]-beta-D-GlcNAc-(1->3)-beta-D-Gal-(1->4)-[alpha-L-Fuc-(1->3)]-beta-D-GlcNAc derivative + GDP + H(+) [RHEA:52864]
  beta-D-galactosyl-(1->4)-N-acetyl-D-glucosamine + GDP-beta-L-fucose = beta-D-galactosyl-(1->4)-[alpha-L-fucosyl-(1->3)]-N-acetyl-D-glucosamine + GDP + H(+) [RHEA:62824]
  a neolactoside nLc4Cer + GDP-beta-L-fucose = a neolactoside III(3)-alpha-Fuc-nLc4Cer + GDP + H(+) [RHEA:48376]
  a beta-D-galactosyl-(1->3)-N-acetyl-beta-D-glucosaminyl derivative + GDP-beta-L-fucose = a beta-D-galactosyl-(1->3)-[alpha-L-fucosyl-(1->4)]-N-acetyl-beta-D-glucosaminyl derivative + GDP + H(+) [RHEA:23628]
  alpha-L-Fuc-(1->2)-beta-D-Gal-(1->4)-D-GlcNAc + GDP-beta-L-fucose = alpha-L-Fuc-(1->2)-beta-D-Gal-(1->4)-[alpha-L-Fuc-(1->3)]-D-GlcNAc + GDP + H(+) [RHEA:62900]
  N-acetyl-alpha-neuraminosyl-(2->3)-beta-D-galactosyl-(1->4)-N-acetyl-beta-D-glucosamine + GDP-beta-L-fucose = N-acetyl-alpha-neuraminosyl-(2->3)-beta-D-galactosyl-(1->4)-[alpha-L-fucosyl-(1->3)]-N-acetyl-beta-D-glucosamine + GDP + H(+) [RHEA:62836]
  a neolactoside nLc6Cer + GDP-beta-L-fucose = beta-D-galactosyl-(1->4)-N-acetyl-beta-D-glucosaminyl-(1->3)-beta-D-galactosyl-(1->4)-[alpha-L-fucosyl-(1->3)]-N-acetyl-beta-D-glucosaminyl-(1->3)-beta-D-galactosyl-(1->4)-beta-D-glucosyl-(1<->1')-ceramide + GDP + H(+) [RHEA:48364]
  an alpha-Neu5Ac-(2->3)-beta-D-Gal-(1->3)-D-GlcNAc derivative + GDP-beta-L-fucose = an alpha-Neu5Ac-(2->3)-beta-D-Gal-(1->3)-[alpha-L-Fuc-(1->4)]-beta-D-GlcNAc derivative + GDP + H(+) [RHEA:62904]
  a neolactoside VI(3)-alpha-NeuNAc-nLc6Cer + GDP-beta-L-fucose = a neolactoside VI(3)-alpha-NeuAc,III(3)-alphaFuc-nLc6Cer + GDP + H(+) [RHEA:48352]
  a neolactoside nLc6Cer(d18:1(4E)) + GDP-beta-L-fucose = a neolactoside III(3)-alpha-Fuc-nLc6Cer(d18:1(4E)) + GDP + H(+) [RHEA:48336]
  a neolactoside nLc4Cer(d18:1(4E)) + GDP-beta-L-fucose = a neolactoside III(3)-alpha-Fuc-nLc4Cer(d18:1(4E)) + GDP + H(+) [RHEA:48332]
Member: polyprenal reductase (EC 1.3.1.94); 3-oxo-5alpha-steroid 4-dehydrogenase (NADP(+)) (EC 1.3.1.22). Genes: ENSOGAG00000012340.2 (H0X6N8)
  a di-trans,poly-cis-dolichal + NADP(+) = a di-trans,poly-cis-polyprenal + NADPH + H(+) [RHEA:80727]
  17beta-hydroxy-5alpha-androstan-3-one + NADP(+) = testosterone + NADPH + H(+) [RHEA:50820]
  a 3-oxo-5alpha-steroid + NADP(+) = a 3-oxo-Delta(4)-steroid + NADPH + H(+) [RHEA:54384]
  androst-4-ene-3,17-dione + NADPH + H(+) = 5alpha-androstan-3,17-dione + NADP(+) [RHEA:50816]
Other members. Genes: TMTC2 (H0WGH7), ENSOGAG00000000915.2 (H0WHH1), GALNT8 (H0WRL4), OGT (H0WWH5), ENSOGAG00000008144.2 (H0WXT5), TMTC3 (H0X3G9), ENSOGAG00000011100.2 (H0X437), TMTC1 (H0X4R1), ENSOGAG00000012667.2 (H0X7G0), DDOST (H0X8F3), GALNT18 (H0X9V1), ENSOGAG00000014202.2 (H0XAR2), ENSOGAG00000015008.2 (H0XCD3), POGLUT1 (H0XE79), TMTC4 (H0XGU1), GALNT13 (H0XIM8), ENSOGAG00000013833.2 (H0XJC4), ENSOGAG00000034099.1 (H0XT81), OSTC (H0XVD5), ALG8 (H0XW75), DAD1 (H0XWD7)
